Lipoprotein biosynthesis (diacylglyceryl transfer) in Marixanthomonas spongiae

Class: Protein modification. Proteins placed by automatic annotation (unreviewed entries).

Member: phosphatidylglycerol--prolipoprotein diacylglyceryl transferase (EC 2.5.1.145). Genes: lgt (DDV96_02865, A0A2U0I554)
  L-cysteinyl-[prolipoprotein] + a 1,2-diacyl-sn-glycero-3-phospho-(1'-sn-glycerol) = an S-1,2-diacyl-sn-glyceryl-L-cysteinyl-[prolipoprotein] + sn-glycerol 1-phosphate + H(+) [RHEA:56712]
